Folate biosynthesis - Claveliimonas bilis
KEGG pathway cbil00790
Organism: Claveliimonas bilis (Prokaryotes > Bacteria > Clostridia > Claveliimonas)
Derived from the reference map by orthology, which does not show that the pathway is active here.
Class: Metabolism > Metabolism of cofactors and vitamins

Reactions:
  Dihydropteroate => Dihydrofolate. ATP + Dihydropteroate + L-Glutamate <=> ADP + Orthophosphate + Dihydrofolate (R02237, EC 6.3.2.12, 6.3.2.17). Catalysed by dihydrofolate synthase / folylpolyglutamate synthase: folC (EUBC25_07430).
  Dihydrofolate <=> Tetrahydrofolate. Tetrahydrofolate + NAD+ <=> Dihydrofolate + NADH + H+ (R00936, EC 1.5.1.3). Catalysed by dihydrofolate reductase: folA (EUBC25_02990).
  Dihydrofolate <=> Tetrahydrofolate. Tetrahydrofolate + NADP+ <=> Dihydrofolate + NADPH + H+ (R00939, EC 1.5.1.3). Catalysed by dihydrofolate reductase: folA.
  GTP => (8S)-3',8-Cyclo-7,8-dihydroguanosine 5'-triphosphate. GTP + S-Adenosyl-L-methionine + Reduced acceptor <=> (8S)-3',8-Cyclo-7,8-dihydroguanosine 5'-triphosphate + 5'-Deoxyadenosine + L-Methionine + Acceptor (R09394, EC 4.1.99.22). Catalysed by GTP 3',8-cyclase: moaA (EUBC25_07500).
  (8S)-3',8-Cyclo-7,8-dihydroguanosine 5'-triphosphate => Precursor Z. (8S)-3',8-Cyclo-7,8-dihydroguanosine 5'-triphosphate + H2O <=> Precursor Z + Diphosphate (R11372, EC 4.6.1.17). Catalysed by cyclic pyranopterin monophosphate synthase: EUBC25_19030.
  Molybdopterin => Adenylated molybdopterin. ATP + Molybdopterin <=> Diphosphate + Adenylated molybdopterin (R09726, EC 2.7.7.75). Catalysed by molybdopterin adenylyltransferase: EUBC25_01090, EUBC25_19040.
  4-(beta-D-Ribofuranosyl)aniline 5'-phosphate + 6-Hydroxymethyl-7,8-dihydropterin diphosphate => N-[(7,8-Dihydropterin-6-yl)methyl]-4-(beta-D-ribofuranosyl)aniline 5'-phosphate. 6-Hydroxymethyl-7,8-dihydropterin diphosphate + 4-(beta-D-Ribofuranosyl)aniline 5'-phosphate <=> N-[(7,8-Dihydropterin-6-yl)methyl]-4-(beta-D-ribofuranosyl)aniline 5'-phosphate + Diphosphate (R10339, EC 2.5.1.105). Catalysed by 7,8-dihydropterin-6-yl-methyl-4-(beta-D-ribofuranosyl)aminobenzene 5'-phosphate synthase: EUBC25_24040.
  Dihydrofolate <=> Folate. Dihydrofolate + NAD+ <=> Folate + NADH + H+ (R02235, EC 1.5.1.3). Catalysed by dihydrofolate reductase: folA.
  Folate => Tetrahydrofolate. Tetrahydrofolate + 2 NAD+ <=> Folate + 2 NADH + 2 H+ (R00937, EC 1.5.1.3). Catalysed by dihydrofolate reductase: folA.
  Tetrahydrofolate <=> THF-L-glutamate. ATP + Tetrahydrofolate + L-Glutamate <=> ADP + Orthophosphate + THF-L-glutamate (R00942, EC 6.3.2.17). Catalysed by dihydrofolate synthase / folylpolyglutamate synthase: folC.
  Folate => Tetrahydrofolate. Tetrahydrofolate + 2 NADP+ <=> Folate + 2 NADPH + 2 H+ (R00940, EC 1.5.1.3). Catalysed by dihydrofolate reductase: folA.
  Dihydrofolate <=> Folate. Dihydrofolate + NADP+ <=> Folate + NADPH + H+ (R02236, EC 1.5.1.3). Catalysed by dihydrofolate reductase: folA.
  7,8-Dihydrobiopterin => Tetrahydrobiopterin. Tetrahydrobiopterin + NADP+ <=> 7,8-Dihydrobiopterin + NADPH + H+ (R11765, EC 1.5.1.3). Catalysed by dihydrofolate reductase: folA.
  THF-polyglutamate <=> THF-polyglutamate. ATP + THF-polyglutamate(n) + L-Glutamate <=> ADP + Orthophosphate + THF-polyglutamate(n+1) (R04241, EC 6.3.2.17). Catalysed by dihydrofolate synthase / folylpolyglutamate synthase: folC.
